Pathway: Naphthalene degradation - Cardiobacterium hominis
KEGG pathway chj00626
Organism: Cardiobacterium hominis (Prokaryotes > Bacteria > other Gammaproteobacteria > Cardiobacterium)
Genes are placed on KEGG's reference pathway by orthology. The organism may not use every step.
Only part of this genome's gene assignments is listed here.
Class: Metabolism > Xenobiotics biodegradation and metabolism

Reactions:
  1-Hydroxymethylnaphthalene => 1-Naphthaldehyde. 1-Hydroxymethylnaphthalene + NAD+ <=> 1-Naphthaldehyde + NADH + H+ (R06917, EC 1.1.1.1). Catalysed by acetaldehyde dehydrogenase / alcohol dehydrogenase: adhE (NCTC10426_01232).
  (2-Naphthyl)methanol => 2-Naphthaldehyde. (2-Naphthyl)methanol + NAD+ <=> 2-Naphthaldehyde + NADH + H+ (R06927, EC 1.1.1.1). Catalysed by acetaldehyde dehydrogenase / alcohol dehydrogenase: adhE.
